Pyruvate metabolism in Enterococcus flavescens ERR2221403
Subsystem of AGORA2 Enterococcus flavescens ERR2221403, a genome-scale metabolic model of Enterococcus flavescens ERR2221403, version 2.01. It holds 16 reactions and 23 genes.

1. acetaldehyde dehydrogenase (acetylating) (ACALD), EC 1.2.1.10
   Acetaldehyde + CoA + NAD+ <=> Acetyl-CoA + H+ + NADH  (cytosol)
   Genes: ERR2221403.contigs.RAST.CDS.2995

2. Acetyl-CoA:carbon-dioxide ligase (ADP-forming) (ACCOACL), EC 6.4.1.2
   Acetyl-CoA + Carboxybiotin-carboxyl-carrier protein => Holocarboxylase (biotin covalent bound to Lys residue of apoC) + Malonyl-CoA  (cytosol)
   Genes: ERR2221403.contigs.RAST.CDS.858 and ERR2221403.contigs.RAST.CDS.859

3. Pyruvate-flavodoxin oxidoreductase (EC 1.2.7.-) (POR4), EC 1.2.7.1
   Acetyl-CoA + CO2 + Reduced ferredoxin <=> CoA + Oxidized ferredoxin + H+ + Pyruvate  (cytosol)
   Genes: ERR2221403.contigs.RAST.CDS.915

4. pyruvate formate lyase (PFL), EC 2.3.1.54
   CoA + Pyruvate => Acetyl-CoA + Formate  (cytosol)
   Genes: (ERR2221403.contigs.RAST.CDS.2866 or ERR2221403.contigs.RAST.CDS.2159) or ERR2221403.contigs.RAST.CDS.2160

5. phosphotransacetylase (PTAr), EC 2.3.1.8
   Acetyl-CoA + phosphate <=> Acetyl phosphate + CoA  (cytosol)
   Genes: ERR2221403.contigs.RAST.CDS.1898

6. acetate kinase (ACKr), EC 2.7.2.1
   Acetate + ATP <=> Acetyl phosphate + ADP  (cytosol)
   Genes: ERR2221403.contigs.RAST.CDS.714

7. pyruvate oxidase (PYROX), EC 1.2.3.3
   H+ + O2 + phosphate + Pyruvate => Acetyl phosphate + CO2 + Hydrogen peroxide  (cytosol)
   Genes: ERR2221403.contigs.RAST.CDS.2390

8. alcohol dehydrogenase (glycerol) (ALCD19), EC 1.1.1.1
   D-Glyceraldehyde + H+ + NADH <=> Glycerol + NAD+  (cytosol)
   Genes: ERR2221403.contigs.RAST.CDS.2425 or ERR2221403.contigs.RAST.CDS.2323 or ERR2221403.contigs.RAST.CDS.1912 or ERR2221403.contigs.RAST.CDS.1609 or ERR2221403.contigs.RAST.CDS.2995

9. alcohol dehydrogenase (butanol) (ALCD4), EC 1.1.1.-
   butanol + NAD+ <=> Butanal + H+ + NADH  (cytosol)
   Genes: unknown gene and ERR2221403.contigs.RAST.CDS.3252

10. Dihydroxyacetone phosphotransferase (DHAPT), EC 2.7.1.121
   glycerone + Phosphoenolpyruvate => Dihydroxyacetone phosphate + Pyruvate  (cytosol)
   Genes: ERR2221403.contigs.RAST.CDS.1692 or ERR2221403.contigs.RAST.CDS.1692 or ERR2221403.contigs.RAST.CDS.1690 or ERR2221403.contigs.RAST.CDS.1691

11. Methylglyoxal Synthase (MGSA), EC 4.2.3.3
   Dihydroxyacetone phosphate => methylglyoxal + phosphate  (cytosol)
   Genes: ERR2221403.contigs.RAST.CDS.3161

12. Lactoylglutathione Lyase (LGTHL), EC 4.4.1.5
   Reduced glutathione + methylglyoxal => (R)-S-lactoylglutathionate(1-)  (cytosol)
   Genes: ERR2221403.contigs.RAST.CDS.179

13. Hydroxyacylglutathione Hydrolase (GLYOX), EC 3.1.2.6
   H2O + (R)-S-lactoylglutathionate(1-) => Reduced glutathione + H+ + D-lactate  (cytosol)
   Genes: ERR2221403.contigs.RAST.CDS.2416

14. L-Lactate dehydrogenase, irreversible (L_LACD)
   2 Ferricytochrome c + L-lactate => 2 Ferrocytochrome C + 2 H+ + Pyruvate  (cytosol)
   Genes: ERR2221403.contigs.RAST.CDS.1108 or ERR2221403.contigs.RAST.CDS.73

15. L-Lactate dehydrogenase (ubiquinone) (L_LACD2), EC 1.1.2.3
   L-lactate + Ubiquinone-8 => Pyruvate + Ubiquinol-8  (cytosol)
   Genes: ERR2221403.contigs.RAST.CDS.73 or ERR2221403.contigs.RAST.CDS.1108

16. L-Lactate dehydrogenase (menaquinone) (L_LACD3), EC 1.1.2.3
   L-lactate + Menaquinone 8 => Menaquinol 8 + Pyruvate  (cytosol)
   Genes: ERR2221403.contigs.RAST.CDS.73 or ERR2221403.contigs.RAST.CDS.1108